Lyases: aTP-independent chelatases (EC 4.98) in the metabolic network bigg_STM_v1_0 of Salmonella typhimurium (strain LT2 / SGSC1412 / ATCC 700720)

- Ferrochelatase (FCLT): protoporphyrin IX + Fe(2+) => heme b + 2 H(+) [cytoplasm]. Genes: hemH. EC 4.98.1.1
